Organism: Sisymbrium irio
Source: PlantRegMap
Method: promoter scan with the factor's binding motif, no further support

Genes with the motif in their promoter (1055):
676718818, 676730514, 676750792, 676730710, 676758096, 676784750, 676776836, 676746656, 676711142, 676728180, 676786748, 676704172, 676735574, 676761562, 676704446, 676786766, 676758622, 676770742, 676724156, 676762786, 676789628, 676716232, 676729882, 676792748, 676759316,
676759944, 676788402, 676733546, 676739502, 676777030, 676780494, 676766170, 676760248, 676782862, 676775326, 676714934, 676712436, 676770850, 676744552, 676745348, 676721894, 676791166, 676784122, 676748724, 676732298, 676702984, 676792186, 676707414, 676730634, 676702004,
676703610, 676792798, 676712778, 676711588, 676722542, 676764742, 676781862, 676750794, 676753440, 676702388, 676714102, 676780498, 676778850, 676742198, 676784166, 676705590, 676738506, 676698148, 676759200, 676745536, 676765504, 676737016, 676711740, 676751070, 676720702,
676757784, 676764696, 676707712, 676771852, 676705760, 676744778, 676731914, 676713672, 676729756, 676711842, 676759512, 676714516, 676730230, 676729406, 676769212, 676723966, 676763578, 676752778, 676730838, 676747942, 676709114, 676740602, 676731766, 676747440, 676780624,
676725414, 676749156, 676728322, 676760736, 676710952, 676792736, 676754736, 676709266, 676702920, 676737274, 676776556, 676793280, 676756296, 676768736, 676717636, 676732952, 676789398, 676721746, 676722822, 676740048, 676722870, 676708070, 676780408, 676758376, 676728680,
676702182, 676749274, 676723188, 676721642, 676711088, 676767994, 676773908, 676708922, 676701474, 676716030, 676739768, 676760482, 676789872, 676766614, 676740182, 676787264, 676792600, 676733888, 676713004, 676771256, 676712774, 676731320, 676776780, 676737476, 676763436,
676746844, 676779860, 676718610, 676777342, 676769794, 676776074, 676719668, 676703342, 676761988, 676779010, 676753022, 676760098, 676718294, 676723320, 676712672, 676764546, 676761418, 676767658, 676779690, 676717554, 676736454, 676757960, 676758568, 676786462, 676722894,
676767804, 676723568, 676697736, 676744592, 676773260, 676774880, 676768188, 676704520, 676716288, 676719158, 676775614, 676701552, 676787572, 676719098, 676748850, 676769330, 676753442, 676745786, 676755304, 676700884, 676794090, 676711238, 676729212, 676753976, 676746696,
676769894, 676794458, 676714438, 676761872, 676746778, 676792520, 676775384, 676752146, 676776826, 676733520, 676768482, 676729166, 676718208, 676774742, 676724768, 676699938, 676700870, 676737584, 676715704, 676705388, 676704912, 676789632, 676779876, 676728946, 676793614,
676703350, 676761194, 676780808, 676774160, 676791750, 676702982, 676766738, 676761968, 676748650, 676719214, 676758460, 676704022, 676756268, 676744444, 676707526, 676778122, 676785324, 676725620, 676751248, 676734798, 676720998, 676696740, 676703960, 676745366, 676735134,
676785136, 676699166, 676739520, 676789388, 676731952, 676715534, 676793048, 676778072, 676756552, 676729094, 676701928, 676728100, 676704714, 676778844, 676718338, 676758734, 676727366, 676750354, 676709170, 676758890, 676730496, 676735332, 676764994, 676762206, 676763520,
676705438, 676760816, 676731936, 676739772, 676703936, 676698642, 676772636, 676790906, 676753868, 676742612, 676792366, 676719040, 676765576, 676724400, 676765822, 676783124, 676761352, 676701494, 676742368, 676703258, 676720960, 676728292, 676739428, 676781140, 676783982,
676742928, 676780362, 676705576, 676763538, 676786738, 676711442, 676720238, 676709532, 676784946, 676770316, 676769966, 676785884, 676778702, 676783050, 676744308, 676752448, 676760084, 676773788, 676754084, 676738816, 676736194, 676792796, 676781926, 676709452, 676723206,
676726040, 676791572, 676793700, 676734264, 676758370, 676735634, 676714920, 676707396, 676706324, 676739424, 676729764, 676738254, 676733522, 676739512, 676782792, 676783266, 676727394, 676710344, 676794952, 676775402, 676746248, 676758892, 676761848, 676706014, 676708404,
676790360, 676761506, 676702232, 676715640, 676735148, 676706570, 676735336, 676733060, 676783192, 676791740, 676737888, 676751808, 676729086, 676777596, 676754798, 676771582, 676750996, 676794754, 676702116, 676749650, 676709240, 676791170, 676775622, 676701042, 676709482,
676740990, 676741266, 676722866, 676793342, 676775198, 676750276, 676771254, 676755522, 676696390, 676735244, 676755356, 676789468, 676733362, 676733488, 676721684, 676741306, 676745866, 676752518, 676763850, 676750710, 676721678, 676784492, 676697624, 676712794, 676746484,
676754834, 676717508, 676786600, 676735516, 676786998, 676770738, 676772650, 676785490, 676741562, 676750830, 676774986, 676781812, 676793906, 676786550, 676770444, 676705898, 676707424, 676783100, 676707752, 676730512, 676785908, 676772486, 676713386, 676775838, 676766362,
676755060, 676746512, 676751072, 676751176, 676757698, 676775114, 676778070, 676790714, 676734398, 676769230, 676764766, 676744722, 676776838, 676782872, 676699210, 676727930, 676776764, 676769200, 676754102, 676697284, 676747920, 676782706, 676769028, 676712508, 676719978,
676777728, 676744708, 676759464, 676759134, 676766078, 676711498, 676709064, 676775230, 676715858, 676722948, 676749100, 676710626, 676702372, 676709320, 676730796, 676709420, 676780962, 676703996, 676731660, 676792632, 676747528, 676773866, 676700340, 676735738, 676764996,
676758354, 676794486, 676768056, 676764402, 676786740, 676737650, 676777722, 676704120, 676758920, 676794268, 676785104, 676712652, 676753696, 676768982, 676725122, 676766914, 676783644, 676748054, 676767264, 676755978, 676754214, 676767408, 676714096, 676758858, 676792562,
676753170, 676759508, 676793694, 676742776, 676782764, 676754752, 676756620, 676769592, 676707378, 676779238, 676704178, 676738638, 676779626, 676701452, 676703140, 676733002, 676733986, 676698380, 676769786, 676784204, 676784862, 676732746, 676776372, 676723988, 676794498,
676723856, 676754178, 676763738, 676738934, 676768602, 676763550, 676778570, 676744912, 676722820, 676729216, 676750942, 676754026, 676705368, 676736334, 676710486, 676711114, 676716328, 676701656, 676756336, 676724258, 676745538, 676783762, 676777242, 676771068, 676743780,
676791042, 676719900, 676782628, 676791578, 676718008, 676735292, 676776184, 676787904, 676778068, 676779210, 676723184, 676763164, 676707182, 676699302, 676742826, 676723024, 676781028, 676720714, 676737524, 676747084, 676720020, 676728094, 676710730, 676778152, 676791384,
676745556, 676720966, 676719660, 676740134, 676741620, 676758372, 676755818, 676778236, 676786674, 676720366, 676756616, 676728582, 676774912, 676750462, 676720846, 676713298, 676790836, 676787640, 676754100, 676713046, 676769240, 676763786, 676703530, 676742378, 676745704,
676704690, 676744550, 676759688, 676713830, 676723570, 676735670, 676791592, 676716002, 676714260, 676761692, 676726348, 676729538, 676760172, 676762208, 676739196, 676730226, 676705602, 676735812, 676735942, 676794674, 676715250, 676740310, 676774536, 676733532, 676758068,
676780500, 676704002, 676781880, 676711260, 676768130, 676747786, 676764510, 676748222, 676734158, 676785772, 676707304, 676778888, 676759506, 676739078, 676720186, 676716944, 676720236, 676780412, 676745008, 676779136, 676780558, 676707632, 676714002, 676787510, 676777718,
676765166, 676711816, 676755636, 676705616, 676698648, 676722122, 676747034, 676713144, 676737930, 676715992, 676769910, 676713618, 676785906, 676774468, 676702100, 676742556, 676749104, 676713746, 676765236, 676778524, 676766586, 676764784, 676711226, 676724264, 676754720,
676758628, 676791914, 676774868, 676739460, 676765016, 676727892, 676790506, 676717584, 676793028, 676756108, 676768300, 676722684, 676744706, 676726712, 676770282, 676755066, 676745610, 676707302, 676724272, 676704162, 676729106, 676762084, 676766056, 676781544, 676737902,
676790204, 676775278, 676735740, 676788718, 676758248, 676733788, 676768502, 676790112, 676721202, 676773196, 676785898, 676774862, 676723392, 676738232, 676704622, 676790084, 676704258, 676700480, 676770464, 676748064, 676785448, 676792014, 676715650, 676730766, 676759180,
676718826, 676781222, 676794928, 676732650, 676790556, 676778590, 676783802, 676725436, 676749116, 676760378, 676789826, 676727940, 676717276, 676768490, 676739532, 676764208, 676714166, 676780396, 676735474, 676777630, 676743752, 676717130, 676775092, 676785496, 676743690,
676701814, 676737648, 676773018, 676793838, 676708970, 676699458, 676789858, 676749510, 676712776, 676788826, 676789894, 676706246, 676743470, 676761350, 676724924, 676770154, 676765022, 676752526, 676728134, 676734282, 676744070, 676725686, 676700392, 676716430, 676753322,
676792164, 676779012, 676764196, 676721826, 676716876, 676778344, 676779618, 676767310, 676734400, 676781708, 676738170, 676704582, 676784822, 676783190, 676777618, 676711438, 676716418, 676706548, 676736860, 676705940, 676719110, 676781644, 676727636, 676782558, 676727572,
676742264, 676783478, 676775382, 676721560, 676768424, 676777926, 676725624, 676784016, 676720848, 676773856, 676775132, 676710802, 676764532, 676751536, 676759602, 676771716, 676751514, 676722306, 676766936, 676770256, 676711962, 676767232, 676718828, 676704102, 676704866,
676785284, 676772214, 676771002, 676773016, 676704840, 676762750, 676733988, 676713750, 676749848, 676747812, 676757814, 676714068, 676779134, 676708782, 676713724, 676758576, 676765842, 676737552, 676735568, 676699774, 676793186, 676715512, 676793160, 676756634, 676704516,
676745728, 676777230, 676728110, 676749074, 676770194, 676758112, 676730608, 676721254, 676749026, 676778698, 676761042, 676767592, 676764364, 676778632, 676792342, 676735736, 676745680, 676769676, 676759654, 676736688, 676735566, 676730718, 676713502, 676767426, 676703540,
676699112, 676787000, 676706128, 676725730, 676792138, 676763528, 676747628, 676738514, 676702320, 676790818, 676767560, 676767202, 676724188, 676766918, 676788848, 676739842, 676746138, 676773932, 676794850, 676729888, 676704346, 676707662, 676746986, 676783842, 676730008,
676792922, 676769912, 676736570, 676771828, 676703272, 676744984, 676731478, 676744078, 676718360, 676707102, 676755014, 676783510, 676778866, 676736878, 676769720, 676785920, 676710392, 676716592, 676729190, 676707738, 676762302, 676707426, 676758794, 676792506, 676794094,
676767108, 676700760, 676781160, 676731754, 676717054, 676749258, 676794698, 676707270, 676767728, 676773416, 676794512, 676759606, 676740434, 676746880, 676726590, 676759494, 676711906, 676710362, 676792158, 676763228, 676736470, 676755746, 676780014, 676777598, 676741420,
676725970, 676769326, 676726538, 676770984, 676760418, 676761070, 676707298, 676708394, 676740570, 676737592, 676753556, 676779624, 676771488, 676719134, 676791916, 676710854, 676754114, 676766606, 676717684, 676707794, 676766474, 676702074, 676725424, 676774466, 676711760,
676738324, 676782640, 676724262, 676711882, 676706732, 676767038, 676767996, 676761994, 676750976, 676783800, 676735442, 676762780, 676742626, 676742890, 676722366, 676792350, 676703376, 676790920, 676750154, 676767158, 676711710, 676741170, 676768596, 676711862, 676713380,
676758718, 676700642, 676707620, 676793468, 676715372, 676746674, 676782454, 676785328, 676745784, 676751826, 676717206, 676783666, 676713376, 676698808, 676772608, 676699192, 676751492, 676785518, 676726300, 676766822, 676725214, 676757078, 676789470, 676750490, 676782804,
676736256, 676751532, 676707418, 676742974, 676756510, 676759956, 676773710, 676747954, 676754606, 676733862, 676706192, 676724738, 676708310, 676729534, 676739942, 676727372, 676722568, 676748806, 676793582, 676713464, 676727256, 676708392, 676774266, 676778568, 676772308,
676778074, 676763332, 676708626, 676779672, 676779592

Regulon: 676756296 targets
